Organism: Arabidopsis thaliana
Source: MapMan bin assignment (MapMan store resource 532)

Genes assigned to this bin (20):
ATGLR1.2 GLR1.1 GLR1.3 GLR1.4 GLR2 GLR2.1 GLR2.2 GLR2.3 GLR2.4 GLR2.5 GLR2.6 GLR2.7 GLR2.8 GLR2.9 GLR3.3 GLR3.4 GLR3.5 GLR3.6 GLR5 GLUR2

MapMan bin: Solute transport > channels > ligand-gated cation channel (GLR)
Identifier: 24.3.9
Parent bin: Solute transport > channels
